Organism: Secale cereale
Source: MapMan bin assignment (PLAZA 5.0)

Genes assigned to this bin (2):
- GWHGASIY035972
- GWHGASIY035973

MapMan bin: RNA processing > pre-mRNA splicing > U2-type-intron-specific major spliceosome > U2 small nuclear ribonucleoprotein particle (snRNP) > splicing factor 3B complex > component SF3B2
Identifier: 16.2.1.2.4.2
Parent bin: RNA processing > pre-mRNA splicing > U2-type-intron-specific major spliceosome > U2 small nuclear ribonucleoprotein particle (snRNP) > splicing factor 3B complex
